One subsystem of EMBL GEMs Diplorickettsia massiliensis 20B, a genome-scale metabolic model of Diplorickettsia massiliensis 20B: 9 reactions and 4 genes.
The model file names no subsystems; reactions are grouped by the subsystem or pathway that their identifiers have in BiGG, VMH, KEGG or MetaCyc, so a group may be only a fragment of its pathway.

reaction | equation | compartment | EC | gene rule | PMID
Aminoimidazole riboside kinase | ATP + Aminoimidazole-riboside => ADP + 5-amino-1-(5-phospho-D-ribosyl)imidazole + H+ | cytosol | - | - | -
Orotidine-5'-phosphate decarboxylase | H+ + Orotidine 5'-phosphate => CO2 + UMP | cytosol | 4.1.1.23 | WP_010597098.1 | -
Orotate phosphoribosyltransferase | Orotidine 5'-phosphate + Diphosphate <=> Orotate + 5-Phospho-alpha-D-ribose 1-diphosphate | cytosol | 2.4.2.10 | WP_010597098.1 | -
Adenylsuccinate lyase | N6-(1,2-Dicarboxyethyl)-AMP <=> AMP + Fumarate | cytosol | 4.3.2.2 | - | -
Adenylosuccinate synthase | L-Aspartate + GTP + IMP => N6-(1,2-Dicarboxyethyl)-AMP + GDP + 2 H+ + Phosphate | cytosol | 6.3.4.4 | WP_010597266.1 | -
Guanylate kinase  GMPdATP | DATP + GMP <=> DADP + GDP | cytosol | 2.7.4.8 | - | -
GMP reductase | GMP + 2 H+ + NADPH => IMP + NADP+ + Ammonium | cytosol | 1.7.1.7 | WP_010597257.1 | -
IMP dehydrogenase | H2O + IMP + NAD+ => H+ + NADH + Xanthosine 5'-phosphate | cytosol | 1.1.1.205 | WP_010597666.1 | -
GMP synthase | ATP + L-Glutamine + H2O + Xanthosine 5'-phosphate => AMP + L-Glutamate + GMP + 2 H+ + Diphosphate | cytosol | 6.3.5.2 | - | -

Genes: WP_010597266.1, WP_010597257.1, WP_010597666.1, WP_010597098.1

Subsystem: Purine and Pyrimidine Biosynthesis